Chorismate biosynthesis in Nostoc edaphicum CCNP1411

Class: Metabolic intermediate biosynthesis. Proteins placed by automatic annotation (unreviewed entries).

Sub-pathway: chorismate from D-erythrose 4-phosphate and phosphoenolpyruvate
Step 1 of 7: 3-deoxy-7-phosphoheptulonate synthase (EC 2.5.1.54). Genes: HUN01_06135 (A0A7D7QCT1)
  D-erythrose 4-phosphate + phosphoenolpyruvate + H2O = 7-phospho-2-dehydro-3-deoxy-D-arabino-heptonate + phosphate [RHEA:14717]
Step 2 of 7: 3-dehydroquinate synthase (EC 4.2.3.4). Genes: aroB (HUN01_30660, A0A7D7QR16)
  7-phospho-2-dehydro-3-deoxy-D-arabino-heptonate = 3-dehydroquinate + phosphate [RHEA:21968]
Step 3 of 7: 3-dehydroquinate dehydratase (EC 4.2.1.10). Genes: aroQ (HUN01_08015, A0A7D7LAV8)
  3-dehydroquinate = 3-dehydroshikimate + H2O [RHEA:21096]
Step 4 of 7: shikimate dehydrogenase (NADP(+)) (EC 1.1.1.25). Genes: aroE (HUN01_16005, A0A7D7LEF3)
  shikimate + NADP(+) = 3-dehydroshikimate + NADPH + H(+) [RHEA:17737]
Step 5 of 7: shikimate kinase (EC 2.7.1.71). Genes: aroK (HUN01_31270, A0A7D7QMR6)
  shikimate + ATP = 3-phosphoshikimate + ADP + H(+) [RHEA:13121]
Step 6 of 7: 3-phosphoshikimate 1-carboxyvinyltransferase (EC 2.5.1.19). Genes: aroA (HUN01_10865, A0A7D7LBJ8)
  3-phosphoshikimate + phosphoenolpyruvate = 5-O-(1-carboxyvinyl)-3-phosphoshikimate + phosphate [RHEA:21256]
Step 7 of 7: chorismate synthase (EC 4.2.3.5). Genes: aroC (HUN01_17855, A0A7D7LDS4)
  5-O-(1-carboxyvinyl)-3-phosphoshikimate = chorismate + phosphate [RHEA:21020]
